# Chromatin organisation > chromatin structure > DNA bridging > linker histone (H1)

Organism: Glycine max
Source: MapMan bin assignment (MapMan store resource 533)

Genes assigned to this bin (6):
LOC100810590, LOC100306187, LOC100797229, LOC100785055, glyma.10g015700, LOC100795994

Identifier: 12.1.2.1
Parent bin: Chromatin organisation > chromatin structure > DNA bridging
